Ribosome - Corynebacterium incognitum
KEGG pathway cik03010
Organism: Corynebacterium incognitum (Prokaryotes > Bacteria > Actinomycetota > Corynebacterium)
Derived from the reference map by orthology, which does not show that the pathway is active here.
Only part of this genome's gene assignments is listed here.
Class: Genetic Information Processing > Translation

Genes
  rplA (H0194_07280): large subunit ribosomal protein L1 [K02863]
  rplJ (H0194_07290): large subunit ribosomal protein L10 [K02864]
  rplK (H0194_07275): large subunit ribosomal protein L11 [K02867]
  rplN (H0194_07485): large subunit ribosomal protein L14 [K02874]
  rplO (H0194_07575): large subunit ribosomal protein L15 [K02876]
  rplP (H0194_07455): large subunit ribosomal protein L16 [K02878]
  rplQ (H0194_07625): large subunit ribosomal protein L17 [K02879]
  rplR (H0194_07560): large subunit ribosomal protein L18 [K02881]
  rplT (H0194_10820): large subunit ribosomal protein L20 [K02887]
  rplU (H0194_03100): large subunit ribosomal protein L21 [K02888]
  rplV (H0194_07445): large subunit ribosomal protein L22 [K02890]
  rplW (H0194_07430): large subunit ribosomal protein L23 [K02892]
  rplX (H0194_07490): large subunit ribosomal protein L24 [K02895]
  rpmA (H0194_03095): large subunit ribosomal protein L27 [K02899]
  rpmB (H0194_09075): large subunit ribosomal protein L28 [K02902]
  rplC (H0194_07420): large subunit ribosomal protein L3 [K02906]
  rpmD (H0194_07570): large subunit ribosomal protein L30 [K02907]
  rpmF (H0194_09085): large subunit ribosomal protein L32 [K02911]
  rpmG (H0194_09070): large subunit ribosomal protein L33 [K02913]
  rpmH (H0194_05725): large subunit ribosomal protein L34 [K02914]
  rpmI (H0194_10815): large subunit ribosomal protein L35 [K02916]
  rpmJ (H0194_03575): large subunit ribosomal protein L36 [K02919]
  rplE (H0194_07495): large subunit ribosomal protein L5 [K02931]
  rplL (H0194_07295): large subunit ribosomal protein L7/L12 [K02935]
  rplI (H0194_05245): large subunit ribosomal protein L9 [K02939]
  rpsA (H0194_10735): small subunit ribosomal protein S1 [K02945]
  rpsK (H0194_07610): small subunit ribosomal protein S11 [K02948]
  rpsM (H0194_07605): small subunit ribosomal protein S13 [K02952]
  rpsN (H0194_09065): small subunit ribosomal protein S14 [K02954]
  rpsO (H0194_01395): small subunit ribosomal protein S15 [K02956]
  rpsP (H0194_01710): small subunit ribosomal protein S16 [K02959]
  rpsQ (H0194_07465): small subunit ribosomal protein S17 [K02961]
  rpsS (H0194_07440): small subunit ribosomal protein S19 [K02965]
  rpsB (H0194_01590): small subunit ribosomal protein S2 [K02967]
  rpsC (H0194_07450): small subunit ribosomal protein S3 [K02982]
  rpsD (H0194_07615): small subunit ribosomal protein S4 [K02986]
  rpsE (H0194_07565): small subunit ribosomal protein S5 [K02988]
  rpsF (H0194_05255): small subunit ribosomal protein S6 [K02990]
  rpsG (H0194_07365): small subunit ribosomal protein S7 [K02992]
  rpsH (H0194_07550): small subunit ribosomal protein S8 [K02994]
  rpsI (H0194_07685): small subunit ribosomal protein S9 [K02996]
